FAD biosynthesis in Bradyrhizobium pachyrhizi

Class: Cofactor biosynthesis. Proteins placed by automatic annotation (unreviewed entries).

Sub-pathway: FAD from FMN
Step 1 of 1: FAD synthase (EC 2.7.7.2). Genes: GPL21_04930 (A0A844SG11)
  FMN + ATP + H(+) = FAD + diphosphate [RHEA:17237]
Step 1 of 1: FAD synthase (EC 2.7.7.2); riboflavin kinase (EC 2.7.1.26). Genes: GPL21_26075 (A0A844SWY8)
  FMN + ATP + H(+) = FAD + diphosphate [RHEA:17237]
  riboflavin + ATP = FMN + ADP + H(+) [RHEA:14357]
